MapMan bin: Chromatin organisation > nucleosome remodeling > ISWI chromatin remodeling complexes > ISWI-CDD complex > component DDR
Species: Panicum hallii
Database: MapMan bin assignment (PLAZA 5.0)
Identifier: 12.4.2.4.1
Parent bin: Chromatin organisation > nucleosome remodeling > ISWI chromatin remodeling complexes > ISWI-CDD complex

Genes assigned to this bin (5):
Pahal.1G126400, Pahal.1G144200, Pahal.2G063800, Pahal.5G498800, Pahal.9G046400
